# Aminoacyl-tRNA biosynthesis - Citromicrobium sp. JL477
KEGG pathway cij00970
Organism: Citromicrobium sp. JL477 (Prokaryotes > Bacteria > Alphaproteobacteria > Citromicrobium)
Projected from a reference pathway through KEGG orthologs, so not all of it need apply to this organism.
Only part of this genome's gene assignments is listed here.
Class: Genetic Information Processing > Translation

Reactions:
L-Tyrosine => L-Tyrosyl-tRNA(Tyr). ATP + L-Tyrosine + tRNA(Tyr) <=> AMP + Diphosphate + L-Tyrosyl-tRNA(Tyr) (R02918, EC 6.1.1.1). Catalysed by tyrosyl-tRNA synthetase: WG74_09755.
L-Asparaginyl-tRNA(Asn) => L-Aspartyl-tRNA(Asn). L-Asparaginyl-tRNA(Asn) + L-Glutamate + Orthophosphate + ADP <=> L-Aspartyl-tRNA(Asn) + L-Glutamine + ATP + H2O (R04212, EC 6.3.5.6). Catalysed by aspartyl-tRNA(Asn)/glutamyl-tRNA(Gln) amidotransferase subunit A: gatA (WG74_07235); aspartyl-tRNA(Asn)/glutamyl-tRNA(Gln) amidotransferase subunit B: gatB (WG74_07240).
Glutaminyl-tRNA => L-Glutamyl-tRNA(Gln). Glutaminyl-tRNA + L-Glutamate + Orthophosphate + ADP <=> L-Glutamyl-tRNA(Gln) + L-Glutamine + ATP + H2O (R03905, EC 6.3.5.7). Catalysed by aspartyl-tRNA(Asn)/glutamyl-tRNA(Gln) amidotransferase subunit A: gatA; aspartyl-tRNA(Asn)/glutamyl-tRNA(Gln) amidotransferase subunit B: gatB.
L-Histidine => L-Histidyl-tRNA(His). ATP + L-Histidine + tRNA(His) <=> AMP + Diphosphate + L-Histidyl-tRNA(His) (R03655, EC 6.1.1.21). Catalysed by histidyl-tRNA synthetase: WG74_01315.
L-Isoleucine => L-Isoleucyl-tRNA(Ile). ATP + L-Isoleucine + tRNA(Ile) <=> AMP + Diphosphate + L-Isoleucyl-tRNA(Ile) (R03656, EC 6.1.1.5). Catalysed by isoleucyl-tRNA synthetase: ileS (WG74_02550).
L-Lysine => L-Lysyl-tRNA. ATP + L-Lysine + tRNA(Lys) <=> AMP + Diphosphate + L-Lysyl-tRNA (R03658, EC 6.1.1.6). Catalysed by lysyl-tRNA synthetase, class I: lysK (WG74_09005).
L-Methionyl-tRNA + 10-Formyltetrahydrofolate <=> Tetrahydrofolate + N-Formylmethionyl-tRNA (R03940, EC 2.1.2.9). Catalysed by methionyl-tRNA formyltransferase: WG74_07885.
L-Serine => L-Seryl-tRNA(Ser). ATP + L-Serine + tRNA(Ser) <=> AMP + Diphosphate + L-Seryl-tRNA(Ser) (R03662, EC 6.1.1.11). Catalysed by seryl-tRNA synthetase: WG74_06890.
L-Threonine => L-Threonyl-tRNA(Thr). ATP + L-Threonine + tRNA(Thr) <=> AMP + Diphosphate + L-Threonyl-tRNA(Thr) (R03663, EC 6.1.1.3). Catalysed by threonyl-tRNA synthetase: WG74_00815.
L-Serine => L-Seryl-tRNA(Sec). ATP + L-Serine + tRNA(Sec) <=> AMP + Diphosphate + L-Seryl-tRNA(Sec) (R08218, EC 6.1.1.11). Catalysed by seryl-tRNA synthetase: WG74_06890.

Other genes on the map:
WG74_12395: tRNA-Met [K14230]
